Lipoprotein biosynthesis (signal peptide cleavage) in Homoserinimonas aerilata

Class: Protein modification. Proteins placed by automatic annotation (unreviewed entries).

Other members. Genes: lspA (FB562_0471, A0A542YH46), lspA (FB562_0482, A0A542YH56), lspA (FB562_1224, A0A542YJ93), FB562_1337 (A0A542YJK3)
